A KEGG organism pathway
Organism: Sinorhizobium americanum (Prokaryotes > Bacteria > Alphaproteobacteria > Sinorhizobium)
Projected from a reference pathway through KEGG orthologs, so not all of it need apply to this organism.

Genes
- SAMCFNEI73_Ch0073: 16S ribosomal RNA [K01977]
- SAMCFNEI73_Ch2976: 16S ribosomal RNA [K01977]
- SAMCFNEI73_Ch3390: 16S ribosomal RNA [K01977]
- SAMCFNEI73_Ch0076: 23S ribosomal RNA [K01980]
- SAMCFNEI73_Ch2973: 23S ribosomal RNA [K01980]
- SAMCFNEI73_Ch3387: 23S ribosomal RNA [K01980]
- SAMCFNEI73_Ch0078: 5S ribosomal RNA [K01985]
- SAMCFNEI73_Ch2971: 5S ribosomal RNA [K01985]
- SAMCFNEI73_Ch3385: 5S ribosomal RNA [K01985]
- rpsA (SAMCFNEI73_Ch0259): 30S ribosomal protein S1 [K02945]
- rpsB (SAMCFNEI73_Ch1626): 30S ribosomal protein S2 [K02967]
- rpsC (SAMCFNEI73_Ch1484): 30S ribosomal protein S3 [K02982]
- rpsD (SAMCFNEI73_Ch2015): 30S ribosomal protein S4 [K02986]
- rpsE (SAMCFNEI73_Ch1495): 30S ribosomal protein S5 [K02988]
- rpsF (SAMCFNEI73_Ch1200): 30S ribosomal protein S6 [K02990]
- rpsG (SAMCFNEI73_Ch1474): 30S ribosomal protein S7 [K02992]
- rpsH (SAMCFNEI73_Ch1492): 30S ribosomal protein S8 [K02994]
- rpsI (SAMCFNEI73_Ch1353): 30S ribosomal protein S9 [K02996]
- rpsJ (SAMCFNEI73_Ch1477): 30S ribosomal protein S10 [K02946]
- rpsK (SAMCFNEI73_Ch1501): 30S ribosomal protein S11 [K02948]
- rpsL (SAMCFNEI73_Ch1473): 30S ribosomal protein S12 [K02950]
- rpsM (SAMCFNEI73_Ch1500): 30S ribosomal protein S13 [K02952]
- rpsN (SAMCFNEI73_Ch1491): 30S ribosomal protein S14 [K02954]
- rpsO (SAMCFNEI73_Ch0227): 30S ribosomal protein S15 [K02956]
- rpsP (SAMCFNEI73_Ch3626): 30S ribosomal protein S16 [K02959]
- rpsQ (SAMCFNEI73_Ch1487): 30S ribosomal protein S17 [K02961]
- rpsR (SAMCFNEI73_Ch1199): 30S ribosomal protein S18 [K02963]
- rpsS (SAMCFNEI73_Ch1482): 30S ribosomal protein S19 [K02965]
- rpsT (SAMCFNEI73_Ch0371): 30S ribosomal protein S20 [K02968]
- rpsU (SAMCFNEI73_Ch3280): 30S ribosomal protein S21 [K02970]
- rpsU (SAMCFNEI73_pC1181): 30S ribosomal protein S21
- rplA (SAMCFNEI73_Ch1467): 50S ribosomal protein L1 [K02863]
- rplB (SAMCFNEI73_Ch1481): 50S ribosomal protein L2 [K02886]
- rplC (SAMCFNEI73_Ch1478): 50S ribosomal protein L3 [K02906]
- rplD (SAMCFNEI73_Ch1479): 50S ribosomal protein L4 [K02926]
- rplE (SAMCFNEI73_Ch1490): 50S ribosomal protein L5 [K02931]
- rplF (SAMCFNEI73_Ch1493): 50S ribosomal protein L6 [K02933]
- rplI (SAMCFNEI73_Ch1197): 50S ribosomal protein L9 [K02939]
- rplJ (SAMCFNEI73_Ch1468): 50S ribosomal protein L10 [K02864]
- rplK (SAMCFNEI73_Ch1466): 50S ribosomal protein L11 [K02867]
- rplL (SAMCFNEI73_Ch1469): 50S ribosomal protein L7/L12 [K02935]
- rplM (SAMCFNEI73_Ch1354): 50S ribosomal protein L13 [K02871]
- rplN (SAMCFNEI73_Ch1488): 50S ribosomal protein L14 [K02874]
- rplO (SAMCFNEI73_Ch1497): 50S ribosomal protein L15 [K02876]
- rplP (SAMCFNEI73_Ch1485): 50S ribosomal protein L16 [K02878]
- rplQ (SAMCFNEI73_Ch1503): 50S ribosomal protein L17 [K02879]
- rplR (SAMCFNEI73_Ch1494): 50S ribosomal protein L18 [K02881]
- rplS (SAMCFNEI73_Ch3592): 50S ribosomal protein L19 [K02884]
- rplT (SAMCFNEI73_Ch0281): 50S ribosomal protein L20 [K02887]
- rplU (SAMCFNEI73_Ch3534): 50S ribosomal protein L21 [K02888]
- rplV (SAMCFNEI73_Ch1483): 50S ribosomal protein L22 [K02890]
- rplW (SAMCFNEI73_Ch1480): 50S ribosomal protein L23 [K02892]
- rplX (SAMCFNEI73_Ch1489): 50S ribosomal protein L24 [K02895]
- rplY (SAMCFNEI73_Ch2652): 50S ribosomal protein L25 [K02897]
- rpmA (SAMCFNEI73_Ch3535): 50S ribosomal protein L27 [K02899]
- rpmB (SAMCFNEI73_Ch3038): 50S ribosomal protein L28 [K02902]
- rpmC (SAMCFNEI73_Ch1486): 50S ribosomal protein L29 [K02904]
- rpmD (SAMCFNEI73_Ch1496): 50S ribosomal protein L30 [K02907]
- rpmE (SAMCFNEI73_Ch3191): 50S ribosomal protein L31 [K02909]
- rpmF (SAMCFNEI73_Ch3648): 50S ribosomal protein L32 [K02911]
- rpmG (SAMCFNEI73_Ch1413): 50S ribosomal protein L33 [K02913]
- rpmH (SAMCFNEI73_Ch0457): 50S ribosomal protein L34 [K02914]
- rpmI (SAMCFNEI73_Ch0280): 50S ribosomal protein L35 [K02916]
- rpmJ (SAMCFNEI73_Ch3208): 50S ribosomal protein L36 [K02919]

This pathway is Ribosome - Sinorhizobium americanum.
KEGG pathway same03010
Class: Genetic Information Processing > Translation
